UMP biosynthesis via de novo pathway in Ruminococcus callidus ATCC 27760

Class: Pyrimidine metabolism. Proteins placed by automatic annotation (unreviewed entries).

Sub-pathway: (S)-dihydroorotate from bicarbonate
Step 1 of 3: carbamoyl-phosphate synthase (glutamine-hydrolyzing) (EC 6.3.5.5); glutaminase (EC 3.5.1.2). Genes: carA (RUMCAL_00976, U2KDQ7)
  hydrogencarbonate + L-glutamine + 2 ATP + H2O = carbamoyl phosphate + L-glutamate + 2 ADP + phosphate + 2 H(+) [RHEA:18633]
  L-glutamine + H2O = L-glutamate + NH4(+) [RHEA:15889]
Step 1 of 3: carbamoyl-phosphate synthase (glutamine-hydrolyzing) (EC 6.3.5.5); carbamoyl-phosphate synthase (ammonia) (EC 6.3.4.16). Genes: carB (RUMCAL_00975, U2KX33)
  hydrogencarbonate + L-glutamine + 2 ATP + H2O = carbamoyl phosphate + L-glutamate + 2 ADP + phosphate + 2 H(+) [RHEA:18633]
  hydrogencarbonate + NH4(+) + 2 ATP = carbamoyl phosphate + 2 ADP + phosphate + 2 H(+) [RHEA:18029]
Step 2 of 3: aspartate carbamoyltransferase (EC 2.1.3.2). Genes: RUMCAL_01516 (U2M308)
  carbamoyl phosphate + L-aspartate = N-carbamoyl-L-aspartate + phosphate + H(+) [RHEA:20013]
Step 3 of 3: dihydroorotase (EC 3.5.2.3). Genes: pyrC (RUMCAL_00978, U2MBH7)
  (S)-dihydroorotate + H2O = N-carbamoyl-L-aspartate + H(+) [RHEA:24296]

Sub-pathway: orotate from (S)-dihydroorotate (NAD(+) route)
Step 1 of 1: dihydroorotate dehydrogenase (NAD(+)) (EC 1.3.1.14). Genes: pyrD (RUMCAL_00973, U2MBH2)
  (S)-dihydroorotate + NAD(+) = orotate + NADH + H(+) [RHEA:13513]
  (S)-dihydroorotate + A = orotate + AH2 [RHEA:18073]

Sub-pathway: UMP from orotate
Step 1 of 2: orotate phosphoribosyltransferase (EC 2.4.2.10). Genes: pyrE (RUMCAL_02310, U2KLE4)
  orotidine 5'-phosphate + diphosphate = orotate + 5-phospho-alpha-D-ribose 1-diphosphate [RHEA:10380]
Step 2 of 2: orotidine-5'-phosphate decarboxylase (EC 4.1.1.23). Genes: pyrF (RUMCAL_00977, U2KWI6)
  orotidine 5'-phosphate + H(+) = UMP + CO2 [RHEA:11596]

Not placed at a step:
Other members. Genes: pyrK (RUMCAL_00974, U2M4G9)
